Organism: Digitaria exilis
Source: MapMan bin assignment (PLAZA 5.0)

Scaffolding component TFB3 (2):
Dexi4A01G0005240, Dexi4B01G0005640

MapMan bin: RNA biosynthesis > RNA polymerase II-dependent transcription > transcription initiation > TFIIh basal transcription factor complex > CAK kinase module
Identifier: 15.3.3.5.2
Parent bin: RNA biosynthesis > RNA polymerase II-dependent transcription > transcription initiation > TFIIh basal transcription factor complex
Child terms with annotated genes: RNA biosynthesis > RNA polymerase II-dependent transcription > transcription initiation > TFIIh basal transcription factor complex > CAK kinase module > scaffolding component TFB3 (2)
